L-tryptophan biosynthesis in Rubripirellula reticaptiva

Class: Amino-acid biosynthesis. Proteins placed by automatic annotation (unreviewed entries).

Sub-pathway: L-tryptophan from chorismate
Step 1 of 5: anthranilate synthase (EC 4.1.3.27). Genes: trpE (Poly59_21070, A0A5C6F3S4)
  chorismate + L-glutamine = anthranilate + pyruvate + L-glutamate + H(+) [RHEA:21732]
Step 2 of 5: anthranilate phosphoribosyltransferase (EC 2.4.2.18). Genes: trpD2 (Poly59_11210, A0A5C6FF49)
  N-(5-phospho-beta-D-ribosyl)anthranilate + diphosphate = 5-phospho-alpha-D-ribose 1-diphosphate + anthranilate [RHEA:11768]
Step 3 of 5: phosphoribosylanthranilate isomerase (EC 5.3.1.24). Genes: trpF (Poly59_45440, A0A5C6EDC8)
  N-(5-phospho-beta-D-ribosyl)anthranilate = 1-(2-carboxyphenylamino)-1-deoxy-D-ribulose 5-phosphate [RHEA:21540]
Step 4 of 5: indole-3-glycerol-phosphate synthase (EC 4.1.1.48). Genes: trpC (Poly59_06230, A0A5C6F8S0)
  1-(2-carboxyphenylamino)-1-deoxy-D-ribulose 5-phosphate + H(+) = (1S,2R)-1-C-(indol-3-yl)glycerol 3-phosphate + CO2 + H2O [RHEA:23476]
Step 5 of 5: tryptophan synthase (EC 4.2.1.20). Genes: trpB (Poly59_03330, A0A5C6FBC5), trpA (Poly59_04580, A0A5C6FD83)
  (1S,2R)-1-C-(indol-3-yl)glycerol 3-phosphate + L-serine = D-glyceraldehyde 3-phosphate + L-tryptophan + H2O [RHEA:10532]
